EMBL GEMs Sphingobium faniae CGMCC 1 7749: Amino acids and related molecules
Organism: Sphingobium faniae CGMCC 1 7749
5 reactions and 3 genes.
The model file names no subsystems; reactions are grouped by the subsystem or pathway that their identifiers have in BiGG, VMH, KEGG or MetaCyc, so a group may be only a fragment of its pathway.

1. Histidinol phosphate transaminase, EC 2.6.1.9
   L-Glutamate + 3-(Imidazol-4-yl)-2-oxopropyl phosphate -> 2-Oxoglutarate + H+ + L-Histidinol phosphate  (cytosol)
   Genes: WP_092954064.1

2. Ornithine carbamoyltransferase, EC 2.1.3.3
   Carbamoyl phosphate + L Ornithine <-> L-Citrulline + H+ + Phosphate  (cytosol)
   Genes: WP_092959781.1

3. Phosphoribosyl AMP cyclohydrolase, EC 3.5.4.19
   H+ + H2O + 1-(5-Phosphoribosyl)-AMP -> 1-(5-Phosphoribosyl)-5-[(5-phosphoribosylamino)methylideneamino]imidazole-4-carboxamide  (cytosol)
   Genes: WP_092952166.1

4. 5 deoxyribos 5 ylhomocysteinase, EC 4.4.1.21
   H2O + S-Ribosyl-L-homocysteine -> L-Homocysteine + D-Ribose  (cytosol)

5. O succinylhomoserine lyase  methanethiol, EC 4.2.99.9
   O-Succinyl-L-homoserine + Methanethiol -> H+ + L-Methionine + Succinate  (cytosol)